MapMan bin: Cell wall organisation > pectin > rhamnogalacturonan II > biosynthesis > 2-keto-3-deoxymanno-octulosonic acid (KDO) biosynthesis
Species: Beta vulgaris
Database: MapMan bin assignment (PLAZA 5.0)
Identifier: 21.3.3.1.2
Parent bin: Cell wall organisation > pectin > rhamnogalacturonan II > biosynthesis
Child terms with annotated genes: Cell wall organisation > pectin > rhamnogalacturonan II > biosynthesis > 2-keto-3-deoxymanno-octulosonic acid (KDO) biosynthesis > D-arabinose-5-phosphate isomerase (1); Cell wall organisation > pectin > rhamnogalacturonan II > biosynthesis > 2-keto-3-deoxymanno-octulosonic acid (KDO) biosynthesis > KDO-8-phosphate synthase (1); Cell wall organisation > pectin > rhamnogalacturonan II > biosynthesis > 2-keto-3-deoxymanno-octulosonic acid (KDO) biosynthesis > CMP-KDO synthetase (1)

Cell wall organisation > pectin > rhamnogalacturonan II > biosynthesis > 2-keto-3-deoxymanno-octulosonic acid (KDO) biosynthesis > D-arabinose-5-phosphate isomerase (1):
EL10Ac4g09002

Cell wall organisation > pectin > rhamnogalacturonan II > biosynthesis > 2-keto-3-deoxymanno-octulosonic acid (KDO) biosynthesis > KDO-8-phosphate synthase (1):
EL10Ac2g04029

Cell wall organisation > pectin > rhamnogalacturonan II > biosynthesis > 2-keto-3-deoxymanno-octulosonic acid (KDO) biosynthesis > CMP-KDO synthetase (1):
EL10Ac4g08152
